Phosphatidylethanolamine biosynthesis in Hucho hucho

Class: Phospholipid metabolism. Proteins placed by automatic annotation (unreviewed entries).

Sub-pathway: phosphatidylethanolamine from CDP-diacylglycerol
Step 2 of 2: phosphatidylserine decarboxylase (EC 4.1.1.65). Genes: PISD (A0A4W5KSP2)
  a 1,2-diacyl-sn-glycero-3-phospho-L-serine + H(+) = a 1,2-diacyl-sn-glycero-3-phosphoethanolamine + CO2 [RHEA:20828]

Not placed at a step:
Other members. Genes: PCYT2 (A0A4W5K4G9), ENSHHUG00000015079.1 (A0A4W5LER5), ENSHHUG00000037023.1 (A0A4W5PDL9), ENSHHUG00000051678.1 (A0A4W5RTI9)
